Ubiquitin mediated proteolysis - Erythranthe guttata (spotted monkey flower)
KEGG pathway egt04120
Organism: Erythranthe guttata (spotted monkey flower) (Eukaryotes > Plants > Eudicots > Lopseed family)
The steps and any description are KEGG's general ones. This genome's genes are matched to them by orthology.
Class: Genetic Information Processing > Folding, sorting and degradation

Genes:
* 105956549: polyubiquitin 11 [K08770]
* 105956806: polyubiquitin-like [K08770]
* 105948795: polyubiquitin-like [K08770]
* 105961206: polyubiquitin 11-like [K08770]
* 105962012: polyubiquitin-like isoform X1 [K08770]
* 105963941: ubiquitin-60S ribosomal protein L40 [K02927]
* 105964583: ubiquitin-60S ribosomal protein L40-like [K02927]
* 105952874: ubiquitin-40S ribosomal protein S27a-like [K02927]
* 105977899: ubiquitin-60S ribosomal protein L40 [K02927]
* 105955505: ubiquitin-40S ribosomal protein S27a [K02977]
* 105956612: ubiquitin-40S ribosomal protein S27a [K02977]
* 105953124: ubiquitin-activating enzyme E1 1-like [K03178; EC 6.2.1.45]
* 105968177: ubiquitin-activating enzyme E1 1-like [K03178; EC 6.2.1.45]
* UBA1 (105959673): ubiquitin-activating enzyme E1 1 [K03178; EC 6.2.1.45]
* 105974124: SUMO-activating enzyme subunit 1B-1 [K10684; EC 6.2.1.45]
* SAE2 (105957672): SUMO-activating enzyme subunit 2 [K10685; EC 6.2.1.45]
* ECR1 (105953246): LOW QUALITY PROTEIN: NEDD8-activating enzyme E1 catalytic subunit [K10686; EC 6.2.1.64]
* 105959789: ubiquitin-conjugating enzyme E2 2 [K10573; EC 2.3.2.23]
* 105959790: ubiquitin-conjugating enzyme E2 2-like isoform X1 [K10573; EC 2.3.2.23]
* 105972552: ubiquitin-conjugating enzyme E2 2-like isoform X1 [K10573; EC 2.3.2.23]
* 105972553: ubiquitin-conjugating enzyme E2 2-like [K10573; EC 2.3.2.23]
* 105972554: ubiquitin-conjugating enzyme E2 2-like [K10573; EC 2.3.2.23]
* 105960960: ubiquitin-conjugating enzyme E2 2-like [K10573; EC 2.3.2.23]
* 105949206: probable ubiquitin-conjugating enzyme E2 C [K06688; EC 2.3.2.23]
* UBC20 (105977134): ubiquitin-conjugating enzyme E2 20 [K06688; EC 2.3.2.23]
* 105971819: ubiquitin-conjugating enzyme E2-17 kDa [K06689; EC 2.3.2.23]
* 105958634: ubiquitin-conjugating enzyme E2-17 kDa-like [K06689; EC 2.3.2.23]
* 105953205: ubiquitin-conjugating enzyme E2 5B-like isoform X1 [K06689; EC 2.3.2.23]
* 105968296: ubiquitin-conjugating enzyme E2 5A-like [K06689; EC 2.3.2.23]
* 105962106: ubiquitin-conjugating enzyme E2 5B [K06689; EC 2.3.2.23]
* 105962706: ubiquitin-conjugating enzyme E2 28 [K06689; EC 2.3.2.23]
* 105964005: ubiquitin-conjugating enzyme E2 28 [K06689; EC 2.3.2.23]
* 105954828: ubiquitin-conjugating enzyme E2 28-like [K06689; EC 2.3.2.23]
* 105965199: ubiquitin-conjugating enzyme E2 10-like [K06689; EC 2.3.2.23]
* FUS9 (105964268): constitutive photomorphogenesis protein 10 [K20217; EC 2.3.2.23]
* 105962731: ubiquitin-conjugating enzyme E2 7 [K10575; EC 2.3.2.23]
* 105956892: ubiquitin-conjugating enzyme E2 5-like [K10576; EC 2.3.2.23]
* 105969090: ubiquitin-conjugating enzyme E2-23 kDa-like [K10576; EC 2.3.2.23]
* 105973740: ubiquitin-conjugating enzyme E2 5-like [K10576; EC 2.3.2.23]
* 105973761: ubiquitin-conjugating enzyme E2-23 kDa-like [K10576; EC 2.3.2.23]
* 105951808: ubiquitin-conjugating enzyme E2-23 kDa-like [K10576; EC 2.3.2.23]
* 105971296: SUMO-conjugating enzyme SCE1-like [K10577]
* 105971322: SUMO-conjugating enzyme SCE1-like [K10577]
* 105973126: SUMO-conjugating enzyme SCE1 [K10577]
* 105977855: SUMO-conjugating enzyme UBC9 [K10577]
* UBC32 (105966592): ubiquitin-conjugating enzyme E2 32 [K10578; EC 2.3.2.23]
* 105976017: probable ubiquitin-conjugating enzyme E2 33 [K04554; EC 2.3.2.23]
* UBC27 (105962930): ubiquitin-conjugating enzyme E2 27 [K04649; EC 2.3.2.23]
* 105965696: NEDD8-conjugating enzyme Ubc12-like [K10579; EC 2.3.2.34]
* 105968544: ubiquitin-conjugating enzyme E2 36 [K10580; EC 2.3.2.23]
* UBC36 (105970432): ubiquitin-conjugating enzyme E2 36 [K10580; EC 2.3.2.23]
* UBC23 (105954645): probable ubiquitin-conjugating enzyme E2 23 [K10581; EC 2.3.2.24]
* 105967683: probable ubiquitin-conjugating enzyme E2 26 [K10581; EC 2.3.2.24]
* 105970413: probable ubiquitin-conjugating enzyme E2 25 [K10581; EC 2.3.2.24]
* PHO2 (105951468): probable ubiquitin-conjugating enzyme E2 24 [K10581; EC 2.3.2.24]
* 105960666: putative ubiquitin-conjugating enzyme E2 38 isoform X1 [K10581; EC 2.3.2.24]
* 105959949: ubiquitin-conjugating enzyme E2 22-like [K10583; EC 2.3.2.23]
* 105976654: ubiquitin-conjugating enzyme E2 22-like [K10583; EC 2.3.2.23]
* 105959542: ubiquitin-conjugating enzyme 15 [K10688; EC 2.3.2.23, 2.3.2.25]
* 105962982: ubiquitin-conjugating enzyme 15 [K10688; EC 2.3.2.23, 2.3.2.25]
* UPL7 (105956729): E3 ubiquitin-protein ligase UPL7 isoform X1 [K10588; EC 2.3.2.26]
* 105972834: ubiquitin-protein ligase E3B-like [K10588; EC 2.3.2.26]
* UPL6 (105962809): E3 ubiquitin-protein ligase UPL6 isoform X1 [K10589; EC 2.3.2.26]
* KAK (105954633): E3 ubiquitin-protein ligase UPL3 [K10590; EC 2.3.2.26]
* UPL4 (105952888): E3 ubiquitin-protein ligase UPL4 isoform X1 [K10590; EC 2.3.2.26]
* UPL1 (105968523): E3 ubiquitin-protein ligase UPL1-like isoform X1 [K10592; EC 2.3.2.26]
* 105971032: probable ubiquitin conjugation factor E4 [K10597; EC 2.3.2.27]
* CHIP (105954435): E3 ubiquitin-protein ligase CHIP [K09561; EC 2.3.2.27]
* PUB49 (105973478): peptidyl-prolyl cis-trans isomerase CYP65 [K10598; EC 5.2.1.8]
* 105950039: pre-mRNA-processing factor 19 [K10599; EC 2.3.2.27]
* 105953414: putative E3 ubiquitin-protein ligase SINA-like 6 [K04506; EC 2.3.2.27]
* 105954283: E3 ubiquitin-protein ligase SINAT3-like [K04506; EC 2.3.2.27]
* 105954410: E3 ubiquitin-protein ligase SINAT2-like [K04506; EC 2.3.2.27]
* 105955245: E3 ubiquitin-protein ligase SINAT2-like [K04506; EC 2.3.2.27]
* 105956000: E3 ubiquitin-protein ligase SINAT2-like [K04506; EC 2.3.2.27]
* 105956295: E3 ubiquitin-protein ligase SINAT5-like [K04506; EC 2.3.2.27]
* 105957044: E3 ubiquitin-protein ligase SINAT5-like [K04506; EC 2.3.2.27]
* 105973978: putative E3 ubiquitin-protein ligase SINA-like 6 [K04506; EC 2.3.2.27]
* 105951789: E3 ubiquitin-protein ligase SINAT5-like [K04506; EC 2.3.2.27]
* 105963910: E3 ubiquitin-protein ligase SINAT3 [K04506; EC 2.3.2.27]
* 105977908: E3 ubiquitin-protein ligase SINAT5 [K04506; EC 2.3.2.27]
* 105968904: E3 ubiquitin-protein ligase COP1-like isoform X1 [K10143; EC 2.3.2.27]
* 105971785: WD repeat-containing protein RUP2 [K10143; EC 2.3.2.27]
* 105951260: E3 ubiquitin-protein ligase COP1-like [K10143; EC 2.3.2.27]
* 105977404: LOW QUALITY PROTEIN: WD repeat-containing protein RUP2-like [K10143; EC 2.3.2.27]
* 105954310: RING finger and CHY zinc finger domain-containing protein 1 [K10144; EC 2.3.2.27]
* 105956715: RING finger and CHY zinc finger domain-containing protein 1-like [K10144; EC 2.3.2.27]
* 105952770: RING finger and CHY zinc finger domain-containing protein 1-like [K10144; EC 2.3.2.27]
* 105977977: RING finger and CHY zinc finger domain-containing protein 1 [K10144; EC 2.3.2.27]
* 105955134: E3 SUMO-protein ligase SIZ1 [K04706; EC 2.3.2.-]
* 105967634: ERAD-associated E3 ubiquitin-protein ligase HRD1B-like [K10601; EC 2.3.2.27]
* 105974749: ERAD-associated E3 ubiquitin-protein ligase HRD1B-like [K10601; EC 2.3.2.27]
* 105973723: E3 ubiquitin-protein ligase FANCL [K10606; EC 2.3.2.27]
* RBX1 (105968134): RING-box protein 1a [K03868; EC 2.3.2.32]
* 105970859: RING-box protein 1-like [K03868; EC 2.3.2.32]
* 105955726: cullin-1-like isoform X1 [K03347]
* 105961253: cullin-1-like [K03347]
* 105978133: cullin-1-like [K03347]
* 105965831: SKP1-like protein 14 [K03094]
* 105954558: SKP1-like protein 1B [K03094]
* 105954641: SKP1-like protein 1A [K03094]
* 105955402: SKP1-like protein 11 [K03094]
* 105957301: SKP1-like protein 11 [K03094]
* 105957451: SKP1-like protein 1A [K03094]
* 105957776: SKP1-like protein 4 [K03094]
* 105957778: SKP1-like protein 1B [K03094]
* 105957779: SKP1-like protein 1B [K03094]
* 105958259: SKP1-like protein 13 [K03094]
* 105958277: SKP1-like protein 11 [K03094]
* SKP1 (105950727): SKP1-like protein 1A [K03094]
* 105963481: SKP1-like protein 1B [K03094]
* 105963602: SKP1-like protein 1A [K03094]
* SKP2A (105963399): F-box protein SKP2A-like [K03875]
* 105960410: transcription elongation factor B polypeptide 1 [K03872]
* 105961415: uncharacterized protein LOC105961415 [K03873]
* 105958006: cullin-3A-like [K03869]
* 105974697: LOW QUALITY PROTEIN: cullin-3A-like [K03869]
* CUL4 (105951360): cullin-4 [K10609]
* 105969268: DNA damage-binding protein 1-like [K10610]
* DDB2 (105959820): LOW QUALITY PROTEIN: protein DAMAGED DNA-BINDING 2 [K10140]
* ATCSA-1 (105959270): DNA excision repair protein ERCC-8 isoform X1 [K10570]
* DET1 (105968084): light-mediated development protein DET1 [K10571]
* APC11 (105973313): anaphase-promoting complex subunit 11 [K03358]
* APC2 (105967637): anaphase-promoting complex subunit 2 [K03349]
* 105973598: cell division cycle 20.1, cofactor of APC complex-like [K03363]
* 105963971: cell division cycle 20.2, cofactor of APC complex-like [K03363]
* 105977854: cell division cycle 20.2, cofactor of APC complex-like [K03363]
* 105958580: protein FIZZY-RELATED 2-like [K03364]
* 105973885: protein FIZZY-RELATED 2-like [K03364]
* FZR3 (105951169): protein FIZZY-RELATED 3 [K03364]
* EMB2771 (105969856): anaphase-promoting complex subunit 1 [K03348]
* HBT (105975716): cell division cycle protein 27 homolog B [K03350]
* APC4 (105966167): anaphase-promoting complex subunit 4 [K03351]
* 105951936: anaphase-promoting complex subunit 5 [K03352]
* APC6 (105970438): LOW QUALITY PROTEIN: anaphase-promoting complex subunit 6 [K03353]
* APC7 (105978046): anaphase-promoting complex subunit 7 [K03354]
* APC8 (105952187): anaphase-promoting complex subunit 8 [K03355]
* 105967855: anaphase-promoting complex subunit 10 [K03357]
* APC10 (105964491): anaphase-promoting complex subunit 10 [K03357]
* 105962601: uncharacterized protein LOC105962601 [K12456]
* 105978150: uncharacterized protein LOC105978150 [K12456]
